Path2Models BMID000000141859: Reactions with no subsystem
Organism: Malassezia globosa (strain ATCC MYA-4612 / CBS 7966)
19 reactions and 26 genes.

- H(+) + thioredoxin + trioxidosulfanidosulfate(1-) + O-acetyl-L-serine zwitterion <=> thioredoxin disulfide + acetate + L-cysteine zwitterion + HSO(3)(-) in the intracellular. O3-acetyl-L-serine:thiosulfate 2-amino-2-carboxyethyltransferase (reducing, L-cysteine-forming) (EC 2.5.1.47, 2.5.1.49, 4.2.99.8), encoded by MGL_0374 or MGL_1597 or MGL_1994.
- citrate <=> acetate + oxaloacetate in the intracellular. citrate oxaloacetate-lyase (forming acetate from the pro-S carboxymethyl group of citrate) (EC 4.1.3.6), encoded by MGL_0320.
- H(+) + succinate(2-) + cystathionine <=> L-cysteine zwitterion + O-succinyl-L-homoserinate(1-) in the intracellular. R02508 (EC 2.5.1.48), encoded by MGL_0526.
- CoA + ATP + 3-hydroxypropanoate <=> 3-hydroxypropanoyl-CoA(4-) + ADP + phosphate in the intracellular. R03157 (EC 3.1.2.4, 6.2.1.-), encoded by MGL_0355.
- pyruvate + 2-Hydroxyethyl-ThPP <=> H(+) + 2-acetyllactate + Thiamine diphosphate in the intracellular. 2-Acetolactate pyruvate-lyase (carboxylating) (EC 2.2.1.6), encoded by MGL_0660 or MGL_1375.
- isocitrate(3-) <=> citrate in the intracellular. citrate hydroxymutase (EC 4.2.1.3), encoded by MGL_4035.
- H(+) + 2 Farnesyl diphosphate + NADPH <=> 2 diphosphate(3-) + squalene + NADP(+) in the intracellular. squalene synthase (EC 2.5.1.21), encoded by MGL_3284.
- 2 H(+) + 2-oxoglutarate + Enzyme N6-(lipoyl)lysine <=> CO(2) + [Dihydrolipoyllysine-residue succinyltransferase] S-succinyldihydrolipoyllysine in the intracellular. 2-oxoglutarate:[dihydrolipoyllysine-residue succinyltransferase]-lipoyllysine 2-oxidoreductase (decarboxylating, acceptor-succinylating) (EC 1.2.4.2), encoded by MGL_0980 or MGL_1190 or MGL_3132.
- CoA + pyruvate + NAD(+) <=> NADH(2-) + CO(2) + acetyl-CoA(4-) in the intracellular. pyruvate:NAD+ 2-oxidoreductase (CoA-acetylating) (EC 1.2.1.-, 1.2.1.51, 1.2.4.1, 1.8.1.4, 2.3.1.12), encoded by MGL_0893 or MGL_0980 or MGL_2023 or MGL_2210.
- acetyl-CoA(4-) + Carboxybiotin-carboxyl-carrier protein <=> malonyl-CoA(5-) + Holo-[carboxylase] in the intracellular. Acetyl-CoA:carbon-dioxide ligase (ADP-forming) (EC 6.4.1.2), encoded by MGL_3561 or MGL_4140.
- ATP + bicarbonate + Holo-[carboxylase] <=> Carboxybiotin-carboxyl-carrier protein + ADP + phosphate in the intracellular. biotin-carboxyl-carrier-protein:carbon-dioxide ligase (ADP-forming) (EC 6.3.4.14), encoded by MGL_3561 or MGL_4140.
- CoA + 2-oxoglutarate + NAD(+) <=> NADH(2-) + CO(2) + succinyl-CoA(5-) in the intracellular. 2-Oxoglutarate dehydrogenase complex (EC 1.2.1.52, 1.2.4.2, 1.8.1.4, 2.3.1.61), encoded by MGL_0980 or MGL_1190 or MGL_3132.
- H(+) + oxalo-glutarate <=> CO(2) + 2-oxoadipate(2-) in the intracellular. (1R,2S)-1-hydroxybutane-1,2,4-tricarboxylate:NAD+ oxidoreductase (decarboxylating) (EC 1.1.1.87), encoded by MGL_3003.
- NAD(+) + (2R,3S)-3-isopropylmalate(2-) <=> NADH(2-) + CO(2) + 4-methyl-2-oxopentanoate in the intracellular. RXN-13158.c (EC 1.1.1.85), encoded by MGL_0905.
- H2O + prop-2-ynal + NAD(+) <=> 2 H(+) + NADH(2-) + propynoate in the intracellular. 2-Propyn-1-al:NAD+ oxidoreductase (EC 1.2.1.3), encoded by MGL_1733.
- H(+) + NADH(2-) + oxalo-glutarate <=> NAD(+) + (1R,2S)-homoisocitrate in the intracellular. (1R,2S)-1-hydroxybutane-1,2,4-tricarboxylate:NAD+ oxidoreductase (decarboxylating) (EC 1.1.1.155, 1.1.1.87), encoded by MGL_3003.
- AH2 + fumarate(2-) <=> succinate(2-) + an oxidized electron acceptor in the intracellular. succinate:acceptor oxidoreductase (EC 1.3.99.1), encoded by MGL_0528 or MGL_2021 or MGL_3104 or MGL_3463.
- (2S)-2-isopropylmalate(2-) <=> (2R,3S)-3-isopropylmalate(2-) in the intracellular. 3-isopropylmalate dehydratase (EC 4.2.1.33), encoded by MGL_1144.
- glycine + L-tyrosine zwitterion + L-aspartate(1-) + L-lysinium(1+) + L-threonine zwitterion + L-isoleucine zwitterion + L-leucine zwitterion + L-valine zwitterion + L-argininium(1+) + L-asparagine zwitterion + glutamate(1-) + L-glutamine zwitterion + L-proline + L-histidine zwitterion + L-alanine zwitterion + L-serine + L-cysteine zwitterion + L-methionine zwitterion + L-phenylalanine + L-tryptophan zwitterion + AMP + GMP(3-) + CMP + UMP(2-) + dAMP + dGMP(2-) + dCMP(2-) + dTMP + glycogen + ATP => ADP + phosphate + biomass in the biomass. BIOMASS_REACTION, no gene assigned.

Genes: MGL_3561, MGL_4140, MGL_0374, MGL_1597, MGL_1994, MGL_0355, MGL_1733, MGL_0660, MGL_1375, MGL_0526, MGL_4035, MGL_3284, MGL_0893, MGL_0980, MGL_2023, MGL_2210, MGL_1190, MGL_3132, MGL_0528, MGL_2021, MGL_3104, MGL_3463, MGL_0320, MGL_3003, MGL_0905, MGL_1144